alpha-Linolenic acid metabolism in unclassified Clostridiales 5 (metagenomic species pangenome msp_0643)
Subsystem of Gut microbiome atlas model msp_0643, a genome-scale metabolic model of unclassified Clostridiales 5 (metagenomic species pangenome msp_0643). It holds 3 reactions.
The model file names no subsystems; reactions are grouped by the subsystem or pathway that their identifiers have in BiGG, VMH, KEGG or MetaCyc, so a group may be only a fragment of its pathway.

- H2O + trans-2-Enoyl-OPC8-CoA => 3-Hydroxy-OPC8-CoA in the cytosol. rxn07679 (EC 4.2.1.17, 4.2.1.74), no gene assigned.
- H2O + trans-2-Enoyl-OPC6-CoA => 3-Hydroxy-OPC6-CoA in the cytosol. rxn07683 (EC 4.2.1.17, 4.2.1.74), no gene assigned.
- H2O + trans-2-Enoyl-OPC4-CoA => 3-Hydroxy-OPC4-CoA in the cytosol. rxn07687 (EC 4.2.1.17, 4.2.1.74), no gene assigned.